# RNA processing > RNA modification > tRNA methylation > tRNA cytidine-methyltransferase (TRM140)

Organism: Lactuca sativa
Source: MapMan bin assignment (PLAZA 5.0)

Genes assigned to this bin (2):
- Lsat_1_v5_gn_1_37201
- Lsat_1_v5_gn_4_71781

Identifier: 16.5.7.13
Parent bin: RNA processing > RNA modification > tRNA methylation
